Organism: Sphingobium boeckii. Proteins placed by automatic annotation (unreviewed entries).

Sub-pathway: 2-dehydro-3-deoxy-D-gluconate from pectin
Step 4 of 5: 5-dehydro-4-deoxy-D-glucuronate isomerase (EC 5.3.1.17). Genes: FHS49_001311 (A0A7W9AGT0)
  5-dehydro-4-deoxy-D-glucuronate = 3-deoxy-D-glycero-2,5-hexodiulosonate [RHEA:23896]

Pathway: pectin degradation (glycan metabolism) in Sphingobium boeckii.
